Organism: Rattus norvegicus (translated from human by orthology)
Evidence: text mining, prediction, high-throughput screens or automatic expansion of pathway diagrams; not curated as such by hand

Text-mined or predicted regulation:
1. Transcription factors without a cited paper, each regulates transcription of [this gene product]: A6IHU9 [HOCOMOCO, PAZAR, DoRothEA confidence C]; Egr1, Foxp1, Zfp263 [PAZAR, DoRothEA confidence D]

Target: A0A8I6ANY0
Identifier: A0A8I6ANY0